Nitrogen metabolism in Oxobacter pfennigii DSM 3222
Subsystem of EMBL GEMs Oxobacter pfennigii DSM 3222, a genome-scale metabolic model of Oxobacter pfennigii DSM 3222. It holds 5 reactions and 3 genes.
The model file names no subsystems; reactions are grouped by the subsystem or pathway that their identifiers have in BiGG, VMH, KEGG or MetaCyc, so a group may be only a fragment of its pathway.

reaction | equation | compartment | EC | gene rule | PMID
Allantoinase | Allantoin + H2O => Allantoate + H+ | cytosol | 3.5.2.5 | WP_054874218.1 | -
Carbamate kinase | ATP + CO2 + Ammonium <=> ADP + Carbamoyl phosphate + 2 H+ | cytosol | 2.7.2.2 | WP_054873227.1 | -
GLYCL 2 | CO2 + 5,10-Methylenetetrahydrofolate + NADH + Ammonium => Glycine + NAD+ + 5,6,7,8-Tetrahydrofolate | cytosol | 2.1.2.10 | WP_054873588.1 | -
Nitrite Reductase (Ubiquinole-8, periplasm) | 3 Ubiquinol-8 [cytosol] + 2 H+ [periplasm] + Nitrite [periplasm] => 3 Ubiquinone-8 [cytosol] + 2 H2O [periplasm] + Ammonium [periplasm] | several | - | - | -
Ureidoglycolate hydrolase | 2 H+ + H2O + (-)-Ureidoglycolate => CO2 + Glyoxylate + 2 Ammonium | cytosol | 3.5.3.19 | - | -